Organism: Saccharopolyspora erythraea NRRL 2338, genome GCF_000062885.1 (Actinomycetota); 7 of 9 orthologous groups of one pathway present.

- NadB, Aspartate oxidase (COG0029; EC 1.4.3.16): SACE_RS27800 (WP_009943200.1, 533 aa)
- NadA, Quinolinate synthase (COG0379; EC 2.5.1.72): SACE_RS27805 (WP_009943198.1, 345 aa)
- NadC, Nicotinate-nucleotide pyrophosphorylase (COG0157; EC 2.4.2.19): SACE_RS27795 (WP_009943201.1, 284 aa)
- PncB, Nicotinate phosphoribosyltransferase (COG1488; EC 6.3.4.21): SACE_RS05850 (WP_009945473.1, 434 aa), SACE_RS11835 (WP_009947111.1, 445 aa)
- NadD, Nicotinate mononucleotide adenylyltransferase (COG1057; EC 2.7.7.18): SACE_RS06995 (WP_009947731.1, 212 aa)
- NadE, NAD+ synthase (COG0171; EC 6.3.1.5): SACE_RS07910 (WP_029622058.1, 593 aa)
- PncC, Nicotinamide mononucleotide deamidase (COG1546; EC 3.5.1.42): SACE_RS28180 (WP_009943100.1, 163 aa)
Not found in this genome: NadR (COG1056), NadR3 (COG3172)

Pathway or system: NAD biosynthesis.
